Glyoxylate cycle in Catellatospora coxensis

Class: Carbohydrate metabolism. Proteins placed by automatic annotation (unreviewed entries).

Sub-pathway: (S)-malate from isocitrate
Step 2 of 2: malate synthase (EC 2.3.3.9). Genes: aceB (Cco03nite_37570, A0A8J3KVF5)
  glyoxylate + acetyl-CoA + H2O = (S)-malate + CoA + H(+) [RHEA:18181]
